Pathway: Nitrogen metabolism - Babesia bigemina
KEGG pathway bbig00910
Organism: Babesia bigemina (Eukaryotes > Protists > Alveolates > Apicomplexans)
Projected from a reference pathway through KEGG orthologs, so not all of it need apply to this organism.
Only part of this genome's gene assignments is listed here.
Class: Metabolism > Energy metabolism

Reactions
- L-Glutamate <=> Ammonia. L-Glutamate + NAD+ + H2O <=> 2-Oxoglutarate + Ammonia + NADH + H+ (R00243, EC 1.4.1.2). Catalysed by glutamate dehydrogenase: BBBOND_0313440.
- L-Glutamate <=> Ammonia. L-Glutamate + NADP+ + H2O <=> 2-Oxoglutarate + Ammonia + NADPH + H+ (R00248, EC 1.4.1.4). Catalysed by glutamate dehydrogenase (NADP+): BBBOND_0108050.
